16bestgem Fucus serratus MALE: methyl ketone biosynthesis (engineered)
Organism: Fucus serratus
3 reactions and 25 genes.

reaction | equation | compartment | EC | gene rule | PMID
RXN-11026: acyl-CoA oxidase (octadecanoyl-CoA), peroxisomal | a 2,3,4-saturated fatty acyl CoA + dioxygen → a (2E)-2-enoyl-CoA + hydrogen peroxide | cytosol | - | (F_serratus_M_contig1363_2670_1) or (F_serratus_M_contig1074_710_1) or (F_serratus_M_contig1714_4596_1) or (F_serratus_M_contig536_15456_1) | -
ENOYL-COA-HYDRAT-RXN: enoyl-CoA hydratase | a (2E)-2-enoyl-CoA + H2O → a 2,3,4-saturated (3S)-3-hydroxyacyl-CoA | cytosol | - | (F_serratus_M_contig455_13792_1 and F_serratus_M_contig793_19222_1) or (F_serratus_M_contig72_18412_1) or (F_serratus_M_contig191_5487_1) or (F_serratus_M_contig1528_3610_1) or (F_serratus_M_contig429_13158_1) or (F_serratus_M_contig1257_1915_1) or (F_serratus_M_contig95_20843_1) or (F_serratus_M_contig137_2709_1) or (F_serratus_M_contig793_19222_1) or (F_serratus_M_contig455_13792_1) or (F_serratus_M_contig1106_999_1) or (F_serratus_M_contig1051_540_1) or (F_serratus_M_contig191_5487_1 and F_serratus_M_contig455_13792_1 and F_serratus_M_contig793_19222_1) or (F_serratus_M_contig1549_3708_1 and F_serratus_M_contig89_20265_1) or (F_serratus_M_contig1202_1616_1) | -
OHACYL-COA-DEHYDROG-RXN: 3-hydroxyacyl-CoA dehydrogenase | a 2,3,4-saturated (3S)-3-hydroxyacyl-CoA + NAD+ → a 2,3,4-saturated 3-oxoacyl-CoA + NADH + H+ | cytosol | - | (F_serratus_M_contig72_18412_1) or (F_serratus_M_contig46_13909_1) or (F_serratus_M_contig429_13158_1) or (F_serratus_M_contig201_6047_1) or (F_serratus_M_contig1257_1915_1) or (F_serratus_M_contig632_17182_1 and F_serratus_M_contig1086_797_1) or (F_serratus_M_contig24_7622_1) or (F_serratus_M_contig251_8015_1) or (F_serratus_M_contig95_20843_1) or (F_serratus_M_contig965_20969_1) | -